Cellular respiration > glycolysis > cytosolic glycolysis > enolase
Ceratophyllum demersum, MapMan bin assignment (PLAZA 5.0)

Identifier: 2.1.1.7
Parent bin: Cellular respiration > glycolysis > cytosolic glycolysis

Genes assigned to this bin (1):
- CDE04G3121
